Organism: Minwuia thermotolerans. Proteins placed by automatic annotation (unreviewed entries).

Sub-pathway: (R)-pantoate from 3-methyl-2-oxobutanoate
Step 1 of 2: 3-methyl-2-oxobutanoate hydroxymethyltransferase (EC 2.1.2.11). Genes: panB (CVT23_21605, A0A2M9FVM2)
  (6R)-5,10-methylene-5,6,7,8-tetrahydrofolate + 3-methyl-2-oxobutanoate + H2O = 2-dehydropantoate + (6S)-5,6,7,8-tetrahydrofolate [RHEA:11824]
Step 2 of 2: 2-dehydropantoate 2-reductase (EC 1.1.1.169). Genes: CVT23_17865 (A0A2M9FXR1), CVT23_13345 (A0A2M9G0E6), CVT23_00665 (A0A2M9G7B6)
  (R)-pantoate + NADP(+) = 2-dehydropantoate + NADPH + H(+) [RHEA:16233]

Sub-pathway: (R)-pantothenate from (R)-pantoate and beta-alanine
Step 1 of 1: pantoate--beta-alanine ligase (AMP-forming) (EC 6.3.2.1). Genes: panC (CVT23_10445, A0A2M9G192)
  (R)-pantoate + beta-alanine + ATP = (R)-pantothenate + AMP + diphosphate + H(+) [RHEA:10912]

Pathway: (R)-pantothenate biosynthesis (cofactor biosynthesis) in Minwuia thermotolerans.
